A KEGG organism pathway
Organism: Ewingella americana (Prokaryotes > Bacteria > Enterobacteria > Ewingella)
Projected from a reference pathway through KEGG orthologs, so not all of it need apply to this organism.

Reactions
  Methylphosphonate => alpha-D-Ribose 1-methylphosphonate 5-triphosphate. ATP + Methylphosphonate <=> alpha-D-Ribose 1-methylphosphonate 5-triphosphate + Adenine (R10185, EC 2.7.8.37). Catalysed by alpha-D-ribose 1-methylphosphonate 5-triphosphate synthase subunit PhnL: phnL (GXP68_19045); alpha-D-ribose 1-methylphosphonate 5-triphosphate synthase subunit PhnI: GXP68_19030; alpha-D-ribose 1-methylphosphonate 5-triphosphate synthase subunit PhnH: phnH (GXP68_19025); alpha-D-ribose 1-methylphosphonate 5-triphosphate synthase subunit PhnG: phnG (GXP68_19020).
  alpha-D-Ribose 1-methylphosphonate 5-triphosphate => alpha-D-Ribose 1-methylphosphonate 5-phosphate. alpha-D-Ribose 1-methylphosphonate 5-triphosphate + H2O <=> alpha-D-Ribose 1-methylphosphonate 5-phosphate + Diphosphate (R10186, EC 3.6.1.63). Catalysed by alpha-D-ribose 1-methylphosphonate 5-triphosphate diphosphatase: phnM (GXP68_19050).
  alpha-D-Ribose 1-methylphosphonate 5-phosphate => Methane + alpha-D-Ribose 1,2-cyclic phosphate 5-phosphate. alpha-D-Ribose 1-methylphosphonate 5-phosphate + S-Adenosyl-L-methionine + Reduced acceptor <=> alpha-D-Ribose 1,2-cyclic phosphate 5-phosphate + Methane + L-Methionine + 5'-Deoxyadenosine + Acceptor (R10204, EC 4.7.1.1). Catalysed by alpha-D-ribose 1-methylphosphonate 5-phosphate C-P lyase: GXP68_19035.
  alpha-D-Ribose 1,2-cyclic phosphate 5-phosphate => D-Ribose 1,5-bisphosphate. alpha-D-Ribose 1,2-cyclic phosphate 5-phosphate + H2O <=> D-Ribose 1,5-bisphosphate (R10205, EC 3.1.4.55). Catalysed by phosphoribosyl 1,2-cyclic phosphate phosphodiesterase: phnP (GXP68_19065).

Compounds on the reference map, across all species
Pyruvate; Acetate; Glycine; Formate; Phosphoenolpyruvate; Acetaldehyde; D-Ribose 5-phosphate; D-Ribose 1,5-bisphosphate; Methane; 3-Phosphonopyruvate; Phosphonoacetaldehyde; 2-Aminoethylphosphonate; L-Phosphinothricin; 2-Amino-3-phosphonopropanoate; CMP-2-aminoethylphosphonate; CMP-N-trimethyl-2-aminoethylphosphonate; Diacylglyceryl-2-aminoethylphosphonate; Diacylglyceryl-N-trimethyl-2-aminoethylphosphonate; Lipophosphonoglycan; (2-Amino-1-hydroxyethyl)phosphonate; N-Monomethyl-2-aminoethylphosphonate; N-Dimethyl-2-aminoethylphosphonate; Ceramide 2-aminoethylphosphonate; Phosphonoacetate; Ciliatocholate; 1-Carboxyvinyl carboxyphosphonate; 3-(Hydrohydroxyphosphoryl)pyruvate; 2-Hydroxyethylphosphonate; Hydroxymethylphosphonate; Phosphonoformate; Bialaphos; N-Trimethyl-2-aminoethylphosphonate; Rhizocticin B; 2-Oxo-4-phosphonobutanoate; FR 900098; Formylphosphonate; Rhizocticin A; Phosphonoformyl-CMP; 2-Phosphinomethylmalate; Deamino-alpha-keto-demethylphosphinothricin; N-Acetyldemethylphosphinothricin; N-Acetyldemethylphosphinothricin tripeptide; N-Acetylbialaphos; N-Acetylphosphinothricin; Rhizocticin C; Rhizocticin D; Demethylphosphinothricin; Methylphosphonate; alpha-D-Ribose 1-methylphosphonate 5-triphosphate; alpha-D-Ribose 1-methylphosphonate 5-phosphate; alpha-D-Ribose 1,2-cyclic phosphate 5-phosphate; D-Ribose 2,5-bisphosphate; 3-Phosphinomethylmalate; 2-Acetamidoethylphosphonate; N-Ethylacetamide; (R)-2-(Phosphonomethyl)malate

Name of this pathway: Phosphonate and phosphinate metabolism - Ewingella americana
KEGG pathway eame00440
Class: Metabolism > Metabolism of other amino acids

Natural products containing carbon-phosphorous bonds, so-called C-P compounds, are derivatives of phosphonate and phosphinate with substitution of alkyl group for hydrogen of phosphorus-hydrogen bonds. C-P compounds have been found in many organisms, but only protists and bacteria, mostly Actinobacteria, have biosynthetic capacity. A common reaction in the biosynthetic pathway is C-P bond forming reaction from phosphoenolpyruvate (PEP) to phosphonopyruvate (PnPy) catalyzed by PEP phosphomutase. 2-Aminoethylphosphonate (AEP) is the most abundant C-P compound in the natural world. AEP derivatives include phosphonoprotein, phosphonoglycan, and phosphonolipid. Other known C-P compounds are bioactive substances used in medicine (antibiotics) and agriculture (herbicide) such as fosfomycin, FR-33289, rhizocticin, and bialaphos.

Related pathways
  Glycolysis / Gluconeogenesis; Pentose phosphate pathway; Glycine, serine and threonine metabolism
